Prostaglandin biosynthesis in Eufriesea mexicana

Class: Lipid metabolism. Proteins placed by automatic annotation (unreviewed entries).

Other members. Genes: WN48_01733 (A0A310SR05)
